Pathway: RNA polymerase - Emydura macquarii macquarii (eastern short-necked turtle)
KEGG pathway emq03020
Organism: Emydura macquarii macquarii (eastern short-necked turtle) (Eukaryotes > Animals > Reptiles > Testudines)
Projected from a reference pathway through KEGG orthologs, so not all of it need apply to this organism.
Only part of this genome's gene assignments is listed here.
Class: Genetic Information Processing > Transcription

## Genes
POLR1H (137141284): DNA-directed RNA polymerase I subunit RPA12 [K03000]
POLR1B (137143250): DNA-directed RNA polymerase I subunit RPA2 [K03002; EC 2.7.7.6]
POLR1F (137162103): DNA-directed RNA polymerase I subunit RPA43 [K03004]
POLR1E (137156480): DNA-directed RNA polymerase I subunit RPA49 [K03005]
POLR2A (137157837): DNA-directed RNA polymerase II subunit RPB1 [K03006; EC 2.7.7.6]
POLR2L (137148066): DNA-directed RNA polymerases I, II, and III subunit RPABC5 [K03007]
137155877: DNA-directed RNA polymerases I, II, and III subunit RPABC5 [K03007]
POLR2J (137146523): DNA-directed RNA polymerase II subunit RPB11 [K03008]
POLR2K (137145239): DNA-directed RNA polymerases I, II, and III subunit RPABC4 [K03009]
POLR2E (137160567): DNA-directed RNA polymerases I, II, and III subunit RPABC1 [K03013]
POLR2F (137160711): DNA-directed RNA polymerases I, II, and III subunit RPABC2 [K03014]
POLR2H (137145592): DNA-directed RNA polymerases I, II, and III subunit RPABC3 [K03016]
POLR3K (137155149): DNA-directed RNA polymerase III subunit RPC11 [K03019]
POLR1D (137153348): DNA-directed RNA polymerases I and III subunit RPAC2 [K03020]
POLR3B (137160663): DNA-directed RNA polymerase III subunit RPC2 [K03021; EC 2.7.7.6]
POLR3H (137160765): DNA-directed RNA polymerase III subunit RPC8 [K03022]
POLR3F (137164109): DNA-directed RNA polymerase III subunit RPC6 [K03025]
POLR1C (137164117): DNA-directed RNA polymerases I and III subunit RPAC1 [K03027]
POLR3E (137155041): DNA-directed RNA polymerase III subunit RPC5 [K14721]
POLR2M (137158214): DNA-directed RNA polymerase II subunit GRINL1A [K21987]
CRCP (137146581): DNA-directed RNA polymerase III subunit RPC9 [K25304]
